Organism: Cercospora zeae-maydis SCOH1-5. Proteins placed by automatic annotation (unreviewed entries).

Sub-pathway: protein N(6)-(lipoyl)lysine from octanoyl-[acyl-carrier-protein]
Step 1 of 2: lipoyl(octanoyl) transferase (EC 2.3.1.181). Genes: CERZMDRAFT_37968 (A0A6A6FM31)
  octanoyl-[ACP] + L-lysyl-[protein] = N(6)-octanoyl-L-lysyl-[protein] + holo-[ACP] + H(+) [RHEA:17665]
Step 2 of 2: lipoyl synthase (EC 2.8.1.8). Genes: CERZMDRAFT_101719 (A0A6A6F6P5)
  [[Fe-S] cluster scaffold protein carrying a second [4Fe-4S](2+) cluster] + N(6)-octanoyl-L-lysyl-[protein] + 2 oxidized [2Fe-2S]-[ferredoxin] + 2 S-adenosyl-L-methionine + 4 H(+) = [[Fe-S] cluster scaffold protein] + N(6)-[(R)-dihydrolipoyl]-L-lysyl-[protein] + 4 Fe(3+) + 2 hydrogen sulfide + 2 5'-deoxyadenosine + 2 L-methionine + 2 reduced [2Fe-2S]-[ferredoxin] [RHEA:16585]

Pathway: protein lipoylation via endogenous pathway (protein modification) in Cercospora zeae-maydis SCOH1-5.
